Spermidine biosynthesis in Paracidovorax anthurii

Class: Amine and polyamine biosynthesis. Proteins placed by automatic annotation (unreviewed entries).

Sub-pathway: spermidine from putrescine
Step 1 of 1: spermidine synthase (EC 2.5.1.16). Genes: speE (AX018_100763, A0A328ZFZ6)
  S-adenosyl 3-(methylsulfanyl)propylamine + putrescine = S-methyl-5'-thioadenosine + spermidine + H(+) [RHEA:12721]
